Lipopolysaccharide Biosynthesis / Recycling in Roseiflexus sp. RS-1
Subsystem of KBase model GCF_000016665.1, a genome-scale metabolic model of Roseiflexus sp. RS-1. It holds 10 reactions.
The model file names no subsystems; reactions are grouped by the subsystem or pathway that their identifiers have in BiGG, VMH, KEGG or MetaCyc, so a group may be only a fragment of its pathway.

- ATP + heptosyl-heptosyl-kdo2-lipidA -> ADP + 4 H+ + phospho-heptosyl-heptosyl-kdo2-lipidA in the cytosol. LPS heptose kinase I (LPS core synthesis), no gene assigned.
- ADP-L-glycero-D-manno-heptose + phospho-heptosyl-heptosyl-kdo2-lipidA -> ADP + heptosyl-phospho-heptosyl-heptosyl-kdo2-lipidA in the cytosol. heptosyltransferase III (LPS core synthesis), no gene assigned.
- ATP + heptosyl-phospho-heptosyl-heptosyl-kdo2-lipidA -> ADP + H+ + phospho-heptosyl-phospho-heptosyl-heptosyl-kdo2-lipidA in the cytosol. LPS heptose kinase II (LPS core synthesis), no gene assigned.
- CMP-KDO + phospho-heptosyl-phospho-heptosyl-heptosyl-kdo2-lipidA -> CMP + H+ + kdo-phospho-heptosyl-phospho-heptosyl-heptosyl-kdo2-lipidA in the cytosol. 3-deoxy-D-manno-octulosonic acid transferase III (LPS core biosynthesis), no gene assigned.
- 4 H+ + dTDP-rhamnose + kdo-phospho-heptosyl-phospho-heptosyl-heptosyl-kdo2-lipidA -> dTDP + inner core oligosaccharide lipid A in the cytosol. rhamnosyltransferase I (LPS core biosynthesis), no gene assigned.
- UDP-glucose + inner core oligosaccharide lipid A -> UDP + 4 H+ + glucosyl-inner core oligosaccharide lipid A in the cytosol. glucosyltransferase I (LPS core synthesis), no gene assigned.
- UDP-glucose + glucosyl-inner core oligosaccharide lipid A -> UDP + galactosyl-glucosyl-inner core oligosaccharide lipid A in the cytosol. galactosyltransferase I (LPS core synthesis), no gene assigned.
- UDP-glucose + galactosyl-glucosyl-inner core oligosaccharide lipid A -> UDP + glucosyl-galactosyl-glucosyl-inner core oligosaccharide lipid A in the cytosol. glucosyltransferase II (LPS core synthesis), no gene assigned.
- UDP-glucose + glucosyl-galactosyl-glucosyl-inner core oligosaccharide lipid A -> UDP + glucosyl-glucosyl-galactosyl-glucosyl-inner core oligosaccharide lipid A in the cytosol. glucosyltransferase III (LPS core synthesis), no gene assigned.
- ADP-L-glycero-D-manno-heptose + glucosyl-glucosyl-galactosyl-glucosyl-inner core oligosaccharide lipid A -> ADP + core oligosaccharide lipid A in the cytosol. heptosyltransferase IV (LPS core synthesis), no gene assigned.